OPUNC04G06960 targets
Oryza punctata, PlantRegMap

Method: promoter scan with the factor's binding motif, no further support

Genes with the motif in their promoter (391):
EPlOPUG00000000343, EPlOPUG00000000414, EPlOPUG00000000558, EPlOPUG00000000674, EPlOPUG00000000798, EPlOPUG00000000931, EPlOPUG00000001336, EPlOPUG00000001515, EPlOPUG00000001717, EPlOPUG00000001825, EPlOPUG00000002059, EPlOPUG00000002161, EPlOPUG00000002271, EPlOPUG00000002323, EPlOPUG00000002461, EPlOPUG00000002462, EPlOPUG00000002520, EPlOPUG00000002599, EPlOPUG00000002717, EPlOPUG00000002719, EPlOPUG00000002732, EPlOPUG00000002971, EPlOPUG00000003214, EPlOPUG00000003215, EPlOPUG00000003556,
EPlOPUG00000003863, EPlOPUG00000003877, EPlOPUG00000003946, EPlOPUG00000004245, EPlOPUG00000004342, EPlOPUG00000004510, EPlOPUG00000004512, EPlOPUG00000004515, EPlOPUG00000004923, EPlOPUG00000004932, GATA, OPUNC01G00130, OPUNC01G01910, OPUNC01G03170, OPUNC01G03660, OPUNC01G07840, OPUNC01G09580, OPUNC01G11050, OPUNC01G13380, OPUNC01G13470, OPUNC01G15070, OPUNC01G15630, OPUNC01G16000, OPUNC01G16010, OPUNC01G16700,
OPUNC01G20080, OPUNC01G20940, OPUNC01G22120, OPUNC01G22220, OPUNC01G22630, OPUNC01G22840, OPUNC01G24910, OPUNC01G25990, OPUNC01G27220, OPUNC01G27900, OPUNC01G28440, OPUNC01G28550, OPUNC01G28670, OPUNC01G29780, OPUNC01G29860, OPUNC01G29900, OPUNC01G30240, OPUNC01G30260, OPUNC01G30430, OPUNC01G31850, OPUNC01G32270, OPUNC01G32490, OPUNC01G34280, OPUNC01G34370, OPUNC01G34840,
OPUNC01G36990, OPUNC01G37830, OPUNC01G39930, OPUNC01G40020, OPUNC01G41930, OPUNC01G43100, OPUNC01G44390, OPUNC02G00590, OPUNC02G01300, OPUNC02G01830, OPUNC02G02160, OPUNC02G04570, OPUNC02G06140, OPUNC02G06330, OPUNC02G07660, OPUNC02G07840, OPUNC02G08100, OPUNC02G09950, OPUNC02G10460, OPUNC02G14720, OPUNC02G15710, OPUNC02G16000, OPUNC02G20170, OPUNC02G22900, OPUNC02G23090,
OPUNC02G23390, OPUNC02G23710, OPUNC02G23940, OPUNC02G24020, OPUNC02G27650, OPUNC02G28980, OPUNC02G30380, OPUNC02G31030, OPUNC02G32840, OPUNC02G33760, OPUNC02G35430, OPUNC03G00070, OPUNC03G00180, OPUNC03G01250, OPUNC03G01450, OPUNC03G01570, OPUNC03G02480, OPUNC03G02520, OPUNC03G02860, OPUNC03G03010, OPUNC03G04500, OPUNC03G05250, OPUNC03G05260, OPUNC03G07090, OPUNC03G07470,
OPUNC03G07560, OPUNC03G07990, OPUNC03G08230, OPUNC03G08640, OPUNC03G09910, OPUNC03G11050, OPUNC03G11170, OPUNC03G11950, OPUNC03G11960, OPUNC03G13100, OPUNC03G13220, OPUNC03G14740, OPUNC03G15430, OPUNC03G15940, OPUNC03G16820, OPUNC03G16900, OPUNC03G18560, OPUNC03G18570, OPUNC03G20680, OPUNC03G21160, OPUNC03G21460, OPUNC03G21950, OPUNC03G22020, OPUNC03G22580, OPUNC03G25320,
OPUNC03G25660, OPUNC03G26820, OPUNC03G27110, OPUNC03G27890, OPUNC03G28830, OPUNC03G29300, OPUNC03G29340, OPUNC03G30330, OPUNC03G30620, OPUNC03G30630, OPUNC03G31010, OPUNC03G32030, OPUNC03G32410, OPUNC03G33130, OPUNC03G33140, OPUNC03G33160, OPUNC03G34990, OPUNC03G36030, OPUNC03G36150, OPUNC03G37460, OPUNC03G38090, OPUNC03G38170, OPUNC04G01730, OPUNC04G02290, OPUNC04G02850,
OPUNC04G06060, OPUNC04G06400, OPUNC04G08500, OPUNC04G08820, OPUNC04G10100, OPUNC04G10430, OPUNC04G10830, OPUNC04G11730, OPUNC04G12140, OPUNC04G12270, OPUNC04G12620, OPUNC04G12950, OPUNC04G14930, OPUNC04G15630, OPUNC04G16360, OPUNC04G17870, OPUNC04G19220, OPUNC04G20090, OPUNC04G20980, OPUNC04G21200, OPUNC04G23380, OPUNC04G23530, OPUNC04G24790, OPUNC04G27800, OPUNC04G28100,
OPUNC05G00950, OPUNC05G01130, OPUNC05G01730, OPUNC05G03280, OPUNC05G04480, OPUNC05G04500, OPUNC05G05360, OPUNC05G06880, OPUNC05G08390, OPUNC05G08470, OPUNC05G08830, OPUNC05G09020, OPUNC05G10360, OPUNC05G11950, OPUNC05G12090, OPUNC05G12200, OPUNC05G12350, OPUNC05G12460, OPUNC05G12930, OPUNC05G13840, OPUNC05G16740, OPUNC05G17690, OPUNC05G18370, OPUNC05G19030, OPUNC05G19200,
OPUNC05G20930, OPUNC05G21710, OPUNC05G22340, OPUNC05G23930, OPUNC05G24220, OPUNC06G00050, OPUNC06G01910, OPUNC06G02020, OPUNC06G03720, OPUNC06G04770, OPUNC06G05400, OPUNC06G06310, OPUNC06G08380, OPUNC06G08980, OPUNC06G09450, OPUNC06G09760, OPUNC06G09960, OPUNC06G10720, OPUNC06G11090, OPUNC06G14160, OPUNC06G14190, OPUNC06G15280, OPUNC06G15530, OPUNC06G18260, OPUNC06G18390,
OPUNC06G18790, OPUNC06G18960, OPUNC06G19070, OPUNC06G19460, OPUNC06G19550, OPUNC06G19750, OPUNC06G21970, OPUNC06G23200, OPUNC06G23320, OPUNC06G24560, OPUNC06G24570, OPUNC07G01270, OPUNC07G01430, OPUNC07G02700, OPUNC07G06740, OPUNC07G06790, OPUNC07G07120, OPUNC07G07410, OPUNC07G07770, OPUNC07G08170, OPUNC07G10040, OPUNC07G10200, OPUNC07G10820, OPUNC07G14550, OPUNC07G16750,
OPUNC07G17940, OPUNC07G18290, OPUNC07G18300, OPUNC07G20040, OPUNC07G22840, OPUNC07G23040, OPUNC07G23050, OPUNC07G23460, OPUNC07G24130, OPUNC07G25680, OPUNC07G25700, OPUNC08G04060, OPUNC08G05960, OPUNC08G06100, OPUNC08G07120, OPUNC08G07130, OPUNC08G07510, OPUNC08G08210, OPUNC08G08520, OPUNC08G08660, OPUNC08G14740, OPUNC08G15420, OPUNC08G15580, OPUNC08G15610, OPUNC08G15740,
OPUNC08G15790, OPUNC08G16510, OPUNC08G16710, OPUNC08G20050, OPUNC08G20070, OPUNC08G20230, OPUNC09G00010, OPUNC09G00020, OPUNC09G00230, OPUNC09G00340, OPUNC09G00540, OPUNC09G01010, OPUNC09G01260, OPUNC09G02330, OPUNC09G02480, OPUNC09G03490, OPUNC09G03730, OPUNC09G04170, OPUNC09G05340, OPUNC09G05660, OPUNC09G07110, OPUNC09G08700, OPUNC09G09850, OPUNC09G12250, OPUNC09G12270,
OPUNC09G13380, OPUNC09G13780, OPUNC09G13870, OPUNC09G15050, OPUNC09G15530, OPUNC09G15670, OPUNC09G16400, OPUNC09G16510, OPUNC09G17820, OPUNC09G18190, OPUNC10G00410, OPUNC10G01790, OPUNC10G02470, OPUNC10G04560, OPUNC10G07200, OPUNC10G07300, OPUNC10G07730, OPUNC10G08370, OPUNC10G11510, OPUNC10G12140, OPUNC10G12430, OPUNC10G13270, OPUNC10G13960, OPUNC10G14000, OPUNC10G14040,
OPUNC10G14330, OPUNC10G14730, OPUNC10G15870, OPUNC10G16050, OPUNC10G16200, OPUNC10G16690, OPUNC10G16720, OPUNC11G00730, OPUNC11G01720, OPUNC11G03420, OPUNC11G04470, OPUNC11G06780, OPUNC11G06900, OPUNC11G07510, OPUNC11G07890, OPUNC11G08590, OPUNC11G08680, OPUNC11G08730, OPUNC11G10170, OPUNC11G13160, OPUNC11G13420, OPUNC11G14870, OPUNC11G15920, OPUNC11G18010, OPUNC11G19290,
OPUNC12G00110, OPUNC12G01670, OPUNC12G03160, OPUNC12G04340, OPUNC12G04980, OPUNC12G05560, OPUNC12G07410, OPUNC12G09290, OPUNC12G09740, OPUNC12G10040, OPUNC12G10440, OPUNC12G12680, OPUNC12G12690, OPUNC12G12970, OPUNC12G13450, PFP-ALPHA
